MapMan bin: Chromatin organisation > nucleosome remodeling > SWI/SNF chromatin remodeling complexes
Species: Solanum lycopersicum
Database: MapMan bin assignment (MapMan store resource 539)
Identifier: 12.4.1
Parent bin: Chromatin organisation > nucleosome remodeling
Child terms with annotated genes: Chromatin organisation > nucleosome remodeling > SWI/SNF chromatin remodeling complexes > core modules (12); Chromatin organisation > nucleosome remodeling > SWI/SNF chromatin remodeling complexes > BAF-type modules (10); Chromatin organisation > nucleosome remodeling > SWI/SNF chromatin remodeling complexes > plant-specific components (11)

Chromatin organisation > nucleosome remodeling > SWI/SNF chromatin remodeling complexes > core modules (12):
Solyc11g062010 LOC101248354 SWI3A SWI3C SWI3B SWI3D LOC101264507 LOC101246885 LOC101245796 Solyc11g013410 Solyc11g013400 Solyc01g079690

Chromatin organisation > nucleosome remodeling > SWI/SNF chromatin remodeling complexes > BAF-type modules (10):
LOC101245078, LOC101246405, LOC101247829, LOC101251372, LOC101252348, LOC101253085, LOC101261996, LOC101262609, LOC101267451, Solyc11g006230

Chromatin organisation > nucleosome remodeling > SWI/SNF chromatin remodeling complexes > plant-specific components (11):
LOC101247194, LOC101252108, LOC101257736, LOC101261531, LOC101261958, LOC101267696, LOC138347783, LUG1, LUG2, LUG3, Solyc05g026470
